Organism: Flagellimonas hadalis. Proteins placed by automatic annotation (unreviewed entries).

Sub-pathway: (S)-3-hydroxy-3-methylglutaryl-CoA from (R)-mevalonate
Step 1 of 1: hydroxymethylglutaryl-CoA reductase (EC 1.1.1.88). Genes: FOT42_008300 (A0A5N5IPT5)
  (R)-mevalonate + 2 NAD(+) + CoA = (3S)-3-hydroxy-3-methylglutaryl-CoA + 2 NADH + 2 H(+) [RHEA:14833]

Pathway: (R)-mevalonate degradation (metabolic intermediate metabolism) in Flagellimonas hadalis.
